DTTP biosynthesis in Enterospora canceri

Class: Pyrimidine metabolism. Proteins placed by automatic annotation (unreviewed entries).

Member: thymidylate synthase (EC 2.1.1.45). Genes: TYS1 (ECANGB1_1851, A0A1Y1S5C8)
  dUMP + (6R)-5,10-methylene-5,6,7,8-tetrahydrofolate = 7,8-dihydrofolate + dTMP [RHEA:12104]
